MapMan bin: Protein biosynthesis > ribosome biogenesis > large ribosomal subunit (LSU) > LSU proteome > component eL29
Species: Beta vulgaris subsp. vulgaris
Database: MapMan bin assignment (MapMan store resource 534)
Identifier: 17.1.2.1.30
Parent bin: Protein biosynthesis > ribosome biogenesis > large ribosomal subunit (LSU) > LSU proteome

Genes assigned to this bin (1):
- bv3_053800_feee
